# Virion - Herpesvirus - Nestor notabilis (Kea)
KEGG pathway nnt03266
Organism: Nestor notabilis (Kea) (Eukaryotes > Animals > Birds > Psittaciformes)
The steps and any description are KEGG's general ones. This genome's genes are matched to them by orthology.
Class: Genetic Information Processing > Information processing in viruses

Genes
  ITGB3 (104410905): integrin beta-3 [K06493]
  IDE (104403572): insulin-degrading enzyme [K01408; EC 3.4.24.56]
  104408018: nectin-1-like [K06081]
  IGF2R (104413757): LOW QUALITY PROTEIN: cation-independent mannose-6-phosphate receptor [K06564]
